# Vesicle trafficking > exocytic trafficking > Exocyst complex > component SEC5

Organism: Tarenaya hassleriana
Source: MapMan bin assignment (PLAZA 5.0)

Genes assigned to this bin (1):
- THA.LOC104812038

Identifier: 22.5.1.3
Parent bin: Vesicle trafficking > exocytic trafficking > Exocyst complex
